A KEGG organism pathway
Organism: Venturia canescens (Eukaryotes > Animals > Insects > Hymenoptera)
Projected from a reference pathway through KEGG orthologs, so not all of it need apply to this organism.

Reaction sequence 1:
Step 1: Pantothenate => D-4'-Phosphopantothenate. ATP + Pantothenate <=> ADP + D-4'-Phosphopantothenate (R03018, EC 2.7.1.33). Catalysed by type II pantothenate kinase: fbl (122407731).
Step 2: D-4'-Phosphopantothenate => (R)-4'-Phosphopantothenoyl-L-cysteine. ATP + D-4'-Phosphopantothenate + L-Cysteine <=> AMP + Diphosphate + (R)-4'-Phosphopantothenoyl-L-cysteine (R04230, EC 6.3.2.51). Catalysed by phosphopantothenate---cysteine ligase (ATP): Ppcs (122408794).
Step 3: (R)-4'-Phosphopantothenoyl-L-cysteine => Pantetheine 4'-phosphate. (R)-4'-Phosphopantothenoyl-L-cysteine <=> Pantetheine 4'-phosphate + CO2 (R03269, EC 4.1.1.36). Catalysed by phosphopantothenoylcysteine decarboxylase: Ppcdc (122414428).
Step 4: Pantetheine 4'-phosphate <=> Dephospho-CoA. ATP + Pantetheine 4'-phosphate <=> Diphosphate + Dephospho-CoA (R03035, EC 2.7.7.3). Catalysed by phosphopantetheine adenylyltransferase / dephospho-CoA kinase: Ppat-Dpck (122415029).
Step 5: Dephospho-CoA => CoA. ATP + Dephospho-CoA <=> ADP + CoA (R00130, EC 2.7.1.24). Catalysed by phosphopantetheine adenylyltransferase / dephospho-CoA kinase: Ppat-Dpck.

Reaction sequence 2:
Step 1: Uracil <=> 5,6-Dihydrouracil. 5,6-Dihydrouracil + NADP+ <=> Uracil + NADPH + H+ (R00978, EC 1.3.1.2). Catalysed by dihydropyrimidine dehydrogenase (NADP+): su(r) (122417853).
Step 2: 5,6-Dihydrouracil => 3-Ureidopropionate. 5,6-Dihydrouracil + H2O <=> 3-Ureidopropionate (R02269, EC 3.5.2.2). Catalysed by dihydropyrimidinase: CRMP (122415418).
Step 3: 3-Ureidopropionate => beta-Alanine. 3-Ureidopropionate + H2O <=> beta-Alanine + CO2 + Ammonia (R00905, EC 3.5.1.6). Catalysed by beta-ureidopropionase: pyd3 (122408260).
Step 4: New starting compound: Thymine => (R)-5,6-Dihydrothymine. (R)-5,6-Dihydrothymine + NADP+ <=> Thymine + NADPH + H+ (R01415, EC 1.3.1.2). Catalysed by dihydropyrimidine dehydrogenase (NADP+): su(r).
Step 5: (R)-5,6-Dihydrothymine => (R)-3-Ureidoisobutyrate. (R)-5,6-Dihydrothymine + H2O <=> (R)-3-Ureidoisobutyrate (R03055, EC 3.5.2.2). Catalysed by dihydropyrimidinase: CRMP.
Step 6: (R)-3-Ureidoisobutyrate => (R)-3-Amino-2-methylpropanoate. (R)-3-Ureidoisobutyrate + H2O <=> (R)-3-Amino-2-methylpropanoate + CO2 + Ammonia (R04666, EC 3.5.1.6). Catalysed by beta-ureidopropionase: pyd3.

Further reactions:
  L-Valine <=> 3-Methyl-2-oxobutanoic acid. L-Valine + 2-Oxoglutarate <=> 3-Methyl-2-oxobutanoic acid + L-Glutamate (R01214, EC 2.6.1.42). Catalysed by branched-chain amino acid aminotransferase: Bcat (122406159).
  L-Aspartate => beta-Alanine. L-Aspartate <=> beta-Alanine + CO2 (R00489, EC 4.1.1.11). Catalysed by sulfinoalanine decarboxylase / aspartate 1-decarboxylase: 122405889, black (122414050).
  3-Aminopropanal => beta-Alanine. 3-Aminopropanal + NAD+ + H2O <=> beta-Alanine + NADH + H+ (R00904, EC 1.2.1.3). Catalysed by aldehyde dehydrogenase (NAD+): Aldh (122412430), 122415823, 122416038, 122416060.
  Pantetheine => Pantetheine 4'-phosphate. ATP + Pantetheine <=> ADP + Pantetheine 4'-phosphate (R02971, EC 2.7.1.33). Catalysed by type II pantothenate kinase: fbl.
  N-((R)-Pantothenoyl)-L-cysteine => (R)-4'-Phosphopantothenoyl-L-cysteine. ATP + N-((R)-Pantothenoyl)-L-cysteine <=> ADP + (R)-4'-Phosphopantothenoyl-L-cysteine (R04391, EC 2.7.1.33). Catalysed by type II pantothenate kinase: fbl.

The pathway described above: Pantothenate and CoA biosynthesis - Venturia canescens
KEGG pathway vcan00770
Class: Metabolism > Metabolism of cofactors and vitamins

Modules complete in this genome:
  Pyrimidine degradation, uracil => beta-alanine, thymine => 3-aminoisobutanoate (M00046)
  Coenzyme A biosynthesis, pantothenate => CoA (M00120)
